Alanine, aspartate and glutamate metabolism in Candidatus Campylobacter infans
Subsystem of 2561898.4 (emmamglass/ProbioticsAndWomensHealth), a genome-scale metabolic model of Candidatus Campylobacter infans. It holds 11 reactions and 19 genes.
The model file names no subsystems; reactions are grouped by the subsystem or pathway that their identifiers have in BiGG, VMH, KEGG or MetaCyc, so a group may be only a fragment of its pathway.
The model names genes by KEGG entries, such as caj:CIG1485E_0928. These are probably homologs, not this organism's own genes.

1. ASNN (rxn30618_c), EC 3.5.1.1, 3.5.1.38
   L-Asparagine + H2O → NH3 + L-Aspartate  (cytosol)
   Genes: caj:CIG1485E_0928 or hht:F506_08165 or hfe:HFELIS_03430

2. L-Aspartate ammonia-lyase (rxn00347_c), EC 3.5.1.38, 4.3.1.1
   L-Aspartate ⇌ NH3 + Fumarate  (cytosol)
   Genes: cla:CLA_0140

3. 2-(Nomega-L-arginino)succinate arginine-lyase (fumarate-forming) (rxn27716_c), EC 4.3.2.1
   L-Argininosuccinate ⇌ L-Arginine + Fumarate  (cytosol)
   Genes: camp:CFT03427_1269

4. ARGSS (rxn27717_c), EC 6.3.4.5
   ATP + L-Aspartate + Citrulline → PPi + AMP + 2 H+ + L-Argininosuccinate  (cytosol)
   Genes: camz:CVIC12175_0764

5. 2-oxoglutarate-glutamate aminotransferase (rxn30355_c), EC 2.6.1.1
   2-Oxoglutarate + L-Aspartate ⇌ L-Glutamate + Oxaloacetate  (cytosol)
   Genes: chyo:CHH_0959

6. Glucosamine--Fructose-6-Phosphate Aminotransferase (Isomerizing) (rxn32371_c), EC 2.6.1.16
   L-Glutamine + D-fructose-6-phosphate ⇌ L-Glutamate + D-Glucosamine phosphate  (cytosol)
   Genes: hbv:ABIV_0873 or clx:CLAN_0317 or bav:BAV0087

7. GOGAT (rxn27889_c), EC 1.4.1.13
   NADP + 2 L-Glutamate ⇌ NADPH + 2-Oxoglutarate + L-Glutamine + H+  (cytosol)
   Genes: sva:SVA_2724 or bbay:A4V04_07485

8. Glutamate Dehydrogenase 2 (rxn27887_c), EC 1.4.1.3, 1.4.1.4
   H2O + NADP + L-Glutamate ⇌ NADPH + NH3 + 2-Oxoglutarate + H+  (cytosol)
   Genes: sva:SVA_2724 or bbay:A4V04_07485 or camy:CSUIS_1445

9. GLUN (rxn30680_c), EC 3.5.1.2, 3.5.1.38, 6.3.5.4
   H2O + L-Glutamine → NH3 + L-Glutamate  (cytosol)
   Genes: crx:CRECT_0362 or camp:CFT03427_0326 or ctc:CTC_01706 or haxi:HAALTHF_04080n or hht:F506_08165

10. Glutamate-Ammonia Ligase (rxn19836_c), EC 6.3.1.2
   ATP + NH3 + L-Glutamate → ADP + Phosphate + L-Glutamine + H+  (cytosol)
   Genes: cff:CFF8240_1054

11. Aspartate Racemase (rxn00348_c), EC 5.1.1.13
   L-Aspartate ⇌ D-Aspartate  (cytosol)
   Genes: ccv:CCV52592_1034